Organism: Setaria italica
Source: MapMan bin assignment (PLAZA 5.0)

Genes assigned to this bin (1):
- Seita.9G230500

MapMan bin: Protein homeostasis > ubiquitin-proteasome system > ubiquitin-fold protein conjugation > Cullin-based ubiquitylation complexes > CUL4-DDB1 E3 ubiquitin ligase complexes > substrate adaptor activities > substrate adaptor (OZS3)
Identifier: 19.2.2.8.3.4.1
Parent bin: Protein homeostasis > ubiquitin-proteasome system > ubiquitin-fold protein conjugation > Cullin-based ubiquitylation complexes > CUL4-DDB1 E3 ubiquitin ligase complexes > substrate adaptor activities
